A KEGG organism pathway
Organism: Shewanella japonica (Prokaryotes > Bacteria > other Gammaproteobacteria > Shewanella)
Projected from a reference pathway through KEGG orthologs, so not all of it need apply to this organism.

[Reaction sequence 1]
1) GTP => 2,5-Diamino-6-(5-phospho-D-ribosylamino)pyrimidin-4(3H)-one. GTP + 4 H2O <=> Formate + 2,5-Diamino-6-(5-phospho-D-ribosylamino)pyrimidin-4(3H)-one + 2 Orthophosphate (R00425, EC 3.5.4.25). Catalysed by GTP cyclohydrolase II: SJ2017_2594; 3,4-dihydroxy 2-butanone 4-phosphate synthase / GTP cyclohydrolase II: SJ2017_3120.
2) 2,5-Diamino-6-(5-phospho-D-ribosylamino)pyrimidin-4(3H)-one => 5-Amino-6-(5'-phosphoribosylamino)uracil. 2,5-Diamino-6-(5-phospho-D-ribosylamino)pyrimidin-4(3H)-one + H2O <=> 5-Amino-6-(5'-phosphoribosylamino)uracil + Ammonia (R03459, EC 3.5.4.26). Catalysed by diaminohydroxyphosphoribosylaminopyrimidine deaminase / 5-amino-6-(5-phosphoribosylamino)uracil reductase: SJ2017_3122.
3) 5-Amino-6-(5'-phosphoribosylamino)uracil => 5-Amino-6-(5'-phospho-D-ribitylamino)uracil. 5-Amino-6-(5'-phospho-D-ribitylamino)uracil + NADP+ <=> 5-Amino-6-(5'-phosphoribosylamino)uracil + NADPH + H+ (R03458, EC 1.1.1.193). Catalysed by diaminohydroxyphosphoribosylaminopyrimidine deaminase / 5-amino-6-(5-phosphoribosylamino)uracil reductase: SJ2017_3122.
4) 5-Amino-6-(5'-phospho-D-ribitylamino)uracil => 5-Amino-6-(1-D-ribitylamino)uracil. 5-Amino-6-(5'-phospho-D-ribitylamino)uracil + H2O <=> 5-Amino-6-(1-D-ribitylamino)uracil + Orthophosphate (R07280, EC 3.1.3.104). Catalysed by FMN hydrolase / 5-amino-6-(5-phospho-D-ribitylamino)uracil phosphatase: SJ2017_3783.
5) New starting compound: D-Ribulose 5-phosphate => L-3,4-Dihydroxybutan-2-one 4-phosphate. D-Ribulose 5-phosphate <=> L-3,4-Dihydroxybutan-2-one 4-phosphate + Formate (R07281, EC 4.1.99.12). Catalysed by 3,4-dihydroxy 2-butanone 4-phosphate synthase: SJ2017_0104; 3,4-dihydroxy 2-butanone 4-phosphate synthase / GTP cyclohydrolase II: SJ2017_3120.
6) 5-Amino-6-(1-D-ribitylamino)uracil + L-3,4-Dihydroxybutan-2-one 4-phosphate => 6,7-Dimethyl-8-(D-ribityl)lumazine. 5-Amino-6-(1-D-ribitylamino)uracil + L-3,4-Dihydroxybutan-2-one 4-phosphate <=> 6,7-Dimethyl-8-(D-ribityl)lumazine + 2 H2O + Orthophosphate (R04457, EC 2.5.1.78). Catalysed by 6,7-dimethyl-8-ribityllumazine synthase: SJ2017_3119.
7) 6,7-Dimethyl-8-(D-ribityl)lumazine => Riboflavin. 2 6,7-Dimethyl-8-(D-ribityl)lumazine <=> Riboflavin + 5-Amino-6-(1-D-ribitylamino)uracil (R00066, EC 2.5.1.9). Catalysed by riboflavin synthase: SJ2017_3121, SJ2017_2024.
8) Riboflavin => FMN. ATP + Riboflavin <=> ADP + FMN (R00549, EC 2.7.1.26). Catalysed by riboflavin kinase / FMN adenylyltransferase: SJ2017_1273.
9) FMN => FAD. ATP + FMN <=> Diphosphate + FAD (R00161, EC 2.7.7.2). Catalysed by riboflavin kinase / FMN adenylyltransferase: SJ2017_1273.

[Further reactions]
FMN => Riboflavin. FMN + H2O <=> Riboflavin + Orthophosphate (R00548, EC 3.1.3.102). Catalysed by FMN hydrolase / 5-amino-6-(5-phospho-D-ribitylamino)uracil phosphatase: SJ2017_3783.
Riboflavin => Reduced riboflavin. Reduced riboflavin + NADP+ <=> Riboflavin + NADPH + H+ (R05707, EC 1.5.1.41). Catalysed by NAD(P)H-flavin reductase: SJ2017_3648.
FMN => Reduced FMN. Reduced FMN + NAD+ <=> FMN + NADH + H+ (R05705, EC 1.5.1.41). Catalysed by NAD(P)H-flavin reductase: SJ2017_3648.
Dimethylallyl phosphate + Reduced FMN => Prenylated FMNH2. Dimethylallyl phosphate + Reduced FMN <=> Prenylated FMNH2 + Orthophosphate (R11225, EC 2.5.1.129). Catalysed by flavin prenyltransferase: SJ2017_3470.
Riboflavin => Reduced riboflavin. Reduced riboflavin + NAD+ <=> Riboflavin + NADH + H+ (R09750, EC 1.5.1.41). Catalysed by NAD(P)H-flavin reductase: SJ2017_3648.
Dimethylallyl diphosphate => Dimethylallyl phosphate. Dimethylallyl diphosphate + H2O <=> Dimethylallyl phosphate + Orthophosphate (R12896, EC 3.6.1.-). Catalysed by ADP-ribose diphosphatase: SJ2017_3590; phosphatase NudJ: SJ2017_1767.

Name of this pathway: Riboflavin metabolism - Shewanella japonica
KEGG pathway sja00740
Class: Metabolism > Metabolism of cofactors and vitamins

[Modules complete in this genome]
Riboflavin biosynthesis, plants and bacteria, GTP => riboflavin/FMN/FAD (M00125)
